Organism: Slackia exigua ATCC 700122. Proteins placed by automatic annotation (unreviewed entries).

Sub-pathway: L-glutamate 5-semialdehyde from L-glutamate
Step 1 of 2: glutamate 5-kinase (EC 2.7.2.11). Genes: proB (HMPREF0762_00602, D0WFK3)
  L-glutamate + ATP = L-glutamyl 5-phosphate + ADP [RHEA:14877]
Step 2 of 2: glutamate-5-semialdehyde dehydrogenase (EC 1.2.1.41). Genes: proA (HMPREF0762_00601, D0WFK2)
  L-glutamate 5-semialdehyde + phosphate + NADP(+) = L-glutamyl 5-phosphate + NADPH + H(+) [RHEA:19541]

Sub-pathway: L-proline from L-glutamate 5-semialdehyde
Step 1 of 1: pyrroline-5-carboxylate reductase (EC 1.5.1.2). Genes: proC (HMPREF0762_00371, D0WEY5)
  L-proline + NADP(+) = (S)-1-pyrroline-5-carboxylate + NADPH + 2 H(+) [RHEA:14109]
  L-proline + NAD(+) = (S)-1-pyrroline-5-carboxylate + NADH + 2 H(+) [RHEA:14105]

Pathway: L-proline biosynthesis (amino-acid biosynthesis) in Slackia exigua ATCC 700122.
